Pathway: Glyoxylate and dicarboxylate metabolism - Sneathiella marina
KEGG pathway snea00630
Organism: Sneathiella marina (Prokaryotes > Bacteria > Alphaproteobacteria > Sneathiella)
The steps and any description are KEGG's general ones. This genome's genes are matched to them by orthology.
Class: Metabolism > Carbohydrate metabolism

Ethylmalonyl pathway (module M00373, partly present)
1. Acetyl-CoA => Acetoacetyl-CoA. 2 Acetyl-CoA <=> CoA + Acetoacetyl-CoA (R00238, EC 2.3.1.9). Catalysed by acetyl-CoA C-acetyltransferase: NBZ79_06035, NBZ79_06320, NBZ79_13645, NBZ79_14110, NBZ79_15105, NBZ79_16390, NBZ79_18190.
2. Acetoacetyl-CoA => (R)-3-Hydroxybutanoyl-CoA. (R)-3-Hydroxybutanoyl-CoA + NADP+ <=> Acetoacetyl-CoA + NADPH + H+ (R01977, EC 1.1.1.36). Catalysed by acetoacetyl-CoA reductase: phbB (NBZ79_18185).
3. (R)-3-Hydroxybutanoyl-CoA => Crotonoyl-CoA. (R)-3-Hydroxybutanoyl-CoA <=> Crotonoyl-CoA + H2O (R03027, EC 4.2.1.55). Catalysed by 3-hydroxybutyryl-CoA dehydratase: NBZ79_03935.
4. Crotonoyl-CoA => (2S)-Ethylmalonyl-CoA. (2S)-Ethylmalonyl-CoA + NADP+ <=> Crotonoyl-CoA + CO2 + NADPH + H+ (R09291, EC 1.3.1.85). Catalysed by crotonyl-CoA carboxylase/reductase: ccrA (NBZ79_17900).
5. (2S)-Ethylmalonyl-CoA <=> (2R)-Ethylmalonyl-CoA (R09979, EC 5.1.99.1). Catalysed by methylmalonyl-CoA/ethylmalonyl-CoA epimerase: mce (NBZ79_10545).
6. (2R)-Ethylmalonyl-CoA <=> (2S)-Methylsuccinyl-CoA (R09292, EC 5.4.99.63). Catalysed by ethylmalonyl-CoA mutase: NBZ79_17905.
7. (2S)-Methylsuccinyl-CoA => 2-Methylfumaryl-CoA. (2S)-Methylsuccinyl-CoA + Electron-transferring flavoprotein <=> 2-Methylfumaryl-CoA + Reduced electron-transferring flavoprotein (R09293, EC 1.3.8.12). Catalysed by (2S)-methylsuccinyl-CoA dehydrogenase: NBZ79_17895.
8. 2-Methylfumaryl-CoA => L-erythro-3-Methylmalyl-CoA. L-erythro-3-Methylmalyl-CoA <=> 2-Methylfumaryl-CoA + H2O (R05076, EC 4.2.1.148). Catalysed by 2-methylfumaryl-CoA hydratase: NBZ79_01560.
9. L-erythro-3-Methylmalyl-CoA => Propanoyl-CoA + Glyoxylate. Propanoyl-CoA + Glyoxylate <=> L-erythro-3-Methylmalyl-CoA (R00934, EC 4.1.3.24). Catalysed by malyl-CoA/(S)-citramalyl-CoA lyase: NBZ79_03900.
10. Glyoxylate <=> L-Malyl-CoA. L-Malyl-CoA <=> Acetyl-CoA + Glyoxylate (R00473, EC 4.1.3.24). Catalysed by malyl-CoA/(S)-citramalyl-CoA lyase: NBZ79_03900.
11. L-Malyl-CoA => (S)-Malate. Reaction R10612. No gene is listed for this step.
12. From the product of step 9: Propanoyl-CoA => (S)-Methylmalonyl-CoA. ATP + Propanoyl-CoA + HCO3- <=> ADP + Orthophosphate + (S)-Methylmalonyl-CoA (R01859, EC 6.4.1.3). Catalysed by propionyl-CoA carboxylase beta subunit: NBZ79_13740.
13. (S)-Methylmalonyl-CoA => (R)-Methylmalonyl-CoA. (R)-Methylmalonyl-CoA <=> (S)-Methylmalonyl-CoA (R02765, EC 5.1.99.1). Catalysed by methylmalonyl-CoA/ethylmalonyl-CoA epimerase: mce.
14. (R)-Methylmalonyl-CoA <=> Succinyl-CoA (R00833, EC 5.4.99.2). Catalysed by methylmalonyl-CoA mutase: scpA (NBZ79_03790).

Glyoxylate cycle (module M00012, partly present)
1. Acetyl-CoA + Oxaloacetate <=> Citrate. Citrate + CoA <=> Acetyl-CoA + H2O + Oxaloacetate (R00351, EC 2.3.3.1). Catalysed by citrate synthase: gltA (NBZ79_10435).
2. Citrate <=> cis-Aconitate. Citrate <=> cis-Aconitate + H2O (R01325, EC 4.2.1.3). Catalysed by aconitate hydratase A / 2-methylisocitrate dehydratase: acnA (NBZ79_01395).
3. cis-Aconitate <=> Isocitrate. Isocitrate <=> cis-Aconitate + H2O (R01900, EC 4.2.1.3). Catalysed by aconitate hydratase A / 2-methylisocitrate dehydratase: acnA.
4. Isocitrate => Glyoxylate. Reaction R00479. No gene is listed for this step.
5. Acetyl-CoA + Glyoxylate => (S)-Malate. (S)-Malate + CoA <=> Acetyl-CoA + H2O + Glyoxylate (R00472, EC 2.3.3.9). Catalysed by malate synthase: NBZ79_01870. Alternatively: Reaction R00473 (NBZ79_03900), as in step 10 of module M00373. Then: L-Malyl-CoA + H2O <=> (S)-Malate + CoA (R10612). No gene is listed for this reaction.
6. (S)-Malate <=> Oxaloacetate. (S)-Malate + NAD+ <=> Oxaloacetate + NADH + H+ (R00342, EC 1.1.1.37). Catalysed by malate dehydrogenase: mdh (NBZ79_01605).

Further reactions
2-Phosphoglycolate => Glycolate. 2-Phosphoglycolate + H2O <=> Glycolate + Orthophosphate (R01334, EC 3.1.3.18). Catalysed by phosphoglycolate phosphatase: gph (NBZ79_09615), NBZ79_13750.
Glycolate + Oxygen <=> Glyoxylate + Hydrogen peroxide (R00475, EC 1.1.3.15). Catalysed by glycolate dehydrogenase FAD-linked subunit: NBZ79_07620; glycolate dehydrogenase FAD-binding subunit: NBZ79_07625; glycolate dehydrogenase iron-sulfur subunit: glcF (NBZ79_07630).
Hydrogen peroxide => Oxygen. 2 Hydrogen peroxide <=> Oxygen + 2 H2O (R00009, EC 1.11.1.6). Catalysed by catalase: NBZ79_03130.
Glyoxylate + L-Glutamate => 2-Oxoglutarate + Glycine. Glycine + 2-Oxoglutarate <=> Glyoxylate + L-Glutamate (R00372, EC 2.6.1.44). Catalysed by alanine-glyoxylate transaminase / serine-glyoxylate transaminase / serine-pyruvate transaminase: NBZ79_16025, NBZ79_02450.
Glyoxylate => Glycine. L-Alanine + Glyoxylate <=> Pyruvate + Glycine (R00369, EC 2.6.1.44). Catalysed by alanine-glyoxylate transaminase / serine-glyoxylate transaminase / serine-pyruvate transaminase: NBZ79_16025, NBZ79_02450.
Glycine => L-Serine. 5,10-Methylenetetrahydrofolate + Glycine + H2O <=> Tetrahydrofolate + L-Serine (R00945, EC 2.1.2.1). Catalysed by glycine hydroxymethyltransferase: NBZ79_00655, NBZ79_12930.
L-Serine + Glyoxylate <=> Hydroxypyruvate + Glycine (R00588, EC 2.6.1.45). Catalysed by alanine-glyoxylate transaminase / serine-glyoxylate transaminase / serine-pyruvate transaminase: NBZ79_16025, NBZ79_02450.
Hydroxypyruvate => D-Glycerate. D-Glycerate + NAD+ <=> Hydroxypyruvate + NADH + H+ (R01388, EC 1.1.1.26, 1.1.1.81). Catalysed by glyoxylate reductase: NBZ79_18975; glyoxylate/hydroxypyruvate reductase: NBZ79_01925.
Hydroxypyruvate => D-Glycerate. D-Glycerate + NADP+ <=> Hydroxypyruvate + NADPH + H+ (R01392, EC 1.1.1.79, 1.1.1.81). Catalysed by glyoxylate/hydroxypyruvate reductase: NBZ79_01925.
Glycine => Ammonia. Glycine + Tetrahydrofolate + NAD+ <=> 5,10-Methylenetetrahydrofolate + Ammonia + CO2 + NADH + H+ (R01221, EC 1.4.1.27). Catalysed by glycine cleavage system P protein (glycine dehydrogenase) subunit 1: gcvPA (NBZ79_04225); glycine cleavage system P protein (glycine dehydrogenase) subunit 2: gcvPB (NBZ79_04230); dihydrolipoyl dehydrogenase: lpdA (NBZ79_01630), lpdA (NBZ79_10330); glycine cleavage system T protein (aminomethyltransferase): gcvT (NBZ79_04215); glycine cleavage system H protein: gcvH (NBZ79_04220).
L-Aspartate + Glyoxylate => Glycine + Oxaloacetate. Glycine + Oxaloacetate <=> Glyoxylate + L-Aspartate (R00373, EC 2.6.1.35). Catalysed by glycine---oxaloacetate transaminase: NBZ79_16025.
Glycine + Glyoxylate => D-erythro-3-Hydroxyaspartate. D-erythro-3-Hydroxyaspartate <=> Glycine + Glyoxylate (R09718, EC 4.1.3.41). Catalysed by 3-hydroxy-D-aspartate aldolase: NBZ79_16015.
D-erythro-3-Hydroxyaspartate => Iminoaspartate. D-erythro-3-Hydroxyaspartate <=> Iminoaspartate + H2O (R13464, EC 4.2.1.184). Catalysed by (3S)-3-hydroxy-D-aspartate dehydratase: NBZ79_16020.
Iminoaspartate => L-Aspartate. L-Aspartate + NAD+ <=> Iminoaspartate + NADH + H+ (R07410, EC 1.4.1.29). Catalysed by iminosuccinate reductase: NBZ79_16010.
Formate <=> CO2. Formate + NAD+ <=> H+ + CO2 + NADH (R00519, EC 1.17.1.9). Catalysed by formate dehydrogenase major subunit: fdhF (NBZ79_15290); formate dehydrogenase beta subunit: NBZ79_15285.
Glycolate <=> Glyoxylate. Glycolate + NADP+ <=> Glyoxylate + NADPH + H+ (R00465, EC 1.1.1.79). Catalysed by glyoxylate/hydroxypyruvate reductase: NBZ79_01925.
Glycolate => Glyoxylate. Glycolate + Acceptor <=> Glyoxylate + Reduced acceptor (R00476, EC 1.1.99.14). Catalysed by glycolate dehydrogenase FAD-linked subunit: NBZ79_07620; glycolate dehydrogenase FAD-binding subunit: NBZ79_07625; glycolate dehydrogenase iron-sulfur subunit: glcF.
Glycolate <=> Glyoxylate. Glycolate + NAD+ <=> Glyoxylate + NADH + H+ (R00717, EC 1.1.1.26). Catalysed by glyoxylate reductase: NBZ79_18975.
L-Glutamate => L-Glutamine. ATP + L-Glutamate + Ammonia <=> ADP + Orthophosphate + L-Glutamine (R00253, EC 6.3.1.2). Catalysed by glutamine synthetase: NBZ79_08430, glnA (NBZ79_10735).
D-Glycerate <=> 2-Hydroxy-3-oxopropanoate. D-Glycerate + NAD+ <=> 2-Hydroxy-3-oxopropanoate + NADH + H+ (R01745, EC 1.1.1.60). Catalysed by 2-hydroxy-3-oxopropionate reductase: NBZ79_17260.
D-Glycerate <=> 2-Hydroxy-3-oxopropanoate. D-Glycerate + NADP+ <=> 2-Hydroxy-3-oxopropanoate + NADPH + H+ (R01747, EC 1.1.1.60). Catalysed by 2-hydroxy-3-oxopropionate reductase: NBZ79_17260.
D-Glycerate => 2-Phospho-D-glycerate. D-Glycerate + ATP <=> 2-Phospho-D-glycerate + ADP (R08572, EC 2.7.1.165). Catalysed by glycerate 2-kinase: NBZ79_08815.
Acetate => Acetyl-CoA. ATP + Acetate + CoA <=> AMP + Diphosphate + Acetyl-CoA (R00235, EC 6.2.1.1). Catalysed by acetyl-CoA synthetase: acs (NBZ79_04555), NBZ79_06360.
N-Formylderivatives => Formate. N-Formyl-L-glutamate + H2O <=> Formate + L-Glutamate (R00525, EC 3.5.1.68). Catalysed by N-formylglutamate deformylase: hutG (NBZ79_08325).
N-Formylderivatives => Formate. 10-Formyltetrahydrofolate + H2O <=> Formate + Tetrahydrofolate (R00944, EC 3.5.1.10). Catalysed by formyltetrahydrofolate deformylase: purU (NBZ79_05950).

Modules complete in this genome
Glycine cleavage system (M00621)
